Ectoine biosynthesis in Bordetella genomosp. 8

Class: Amine and polyamine biosynthesis. Proteins placed by automatic annotation (unreviewed entries).

Sub-pathway: L-ectoine from L-aspartate 4-semialdehyde
Step 1 of 3: diaminobutyrate--2-oxoglutarate transaminase (EC 2.6.1.76). Genes: CAL12_09095 (A0A1W6YIV7)
  L-2,4-diaminobutanoate + 2-oxoglutarate = L-aspartate 4-semialdehyde + L-glutamate [RHEA:11160]
Step 2 of 3: diaminobutyrate acetyltransferase (EC 2.3.1.178). Genes: ectA (CAL12_09090, A0A1W6YJ27)
  L-2,4-diaminobutanoate + acetyl-CoA = (2S)-4-acetamido-2-aminobutanoate + CoA + H(+) [RHEA:16901]
Step 3 of 3: ectoine synthase (EC 4.2.1.108). Genes: ectC (CAL12_09100, A0A1W6YIX1)
  (2S)-4-acetamido-2-aminobutanoate = L-ectoine + H2O [RHEA:17281]
